PlantSEED subsystem: Cyclopropane and cyclopropene fatty acids biosynthesis

Organism: Volvox carteri. PlantSEED functional roles with their genes and reactions; genes were assigned by protein similarity to curated Arabidopsis enzymes.

Cyclopropane-fatty-acyl-phospholipid synthase (EC 2.1.1.79), plant type
  genes: Vocar20003029m
  S-Adenosyl-L-methionine + Phospholipid-Olefinic-Fatty-Acids <=> S-Adenosyl-homocysteine + H+ + Phospholipid-Cyclopropane-Fatty-Acids
  S-Adenosyl-L-methionine + Oleate <=> S-Adenosyl-homocysteine + H+ + dihydrosterculate

Class: Fatty acids

MetaCyc pathways covered: sterculate biosynthesis; cyclopropane fatty acid (CFA) biosynthesis